MapMan bin: Carbohydrate metabolism > nucleotide sugar biosynthesis > GDP-L-fucose biosynthesis > salvage biosynthesis
Species: Physcomitrium patens
Database: MapMan bin assignment (MapMan store resource 542)
Identifier: 3.13.2.2
Parent bin: Carbohydrate metabolism > nucleotide sugar biosynthesis > GDP-L-fucose biosynthesis
Child terms with annotated genes: Carbohydrate metabolism > nucleotide sugar biosynthesis > GDP-L-fucose biosynthesis > salvage biosynthesis > bifunctional L-fucokinase and GDP-L-fucose pyrophosphorylase (1)

Carbohydrate metabolism > nucleotide sugar biosynthesis > GDP-L-fucose biosynthesis > salvage biosynthesis > bifunctional L-fucokinase and GDP-L-fucose pyrophosphorylase (1):
pp3c27_4880v3.1
